Organism: Chryseobacterium glaciei. Proteins placed by automatic annotation (unreviewed entries).

Member: thymidylate synthase (EC 2.1.1.45). Genes: thyA (A0O34_14810, A0A172XXH7)
  dUMP + (6R)-5,10-methylene-5,6,7,8-tetrahydrofolate = 7,8-dihydrofolate + dTMP [RHEA:12104]

Pathway: dTTP biosynthesis (pyrimidine metabolism) in Chryseobacterium glaciei.
